One subsystem of Path2Models BMID000000140893, a genome-scale metabolic model of Plasmodium chabaudi chabaudi: 7 reactions and 3 genes.
The model assigns no subsystems; reactions are grouped by the KEGG pathway of their KEGG reaction, so a group may be only a fragment of its pathway. Arrows are two-way because the pipeline did not curate directions.

1. ATP:pyridoxal 5'-phosphotransferase, EC 2.7.1.35
   H(+) + pyridoxamine 5'-phosphate(1-) + ADP ⇌ ATP + pyridoxaminium(1+)  (intracellular)
   Genes: PC000027_00_0

2. pyridoxamine-5'-phosphate phosphohydrolase, EC 3.1.3.74
   H2O + pyridoxamine 5'-phosphate(1-) ⇌ pyridoxaminium(1+) + phosphate  (intracellular)
   Genes: PC000027_00_0

3. ATP:pyridoxine 5'-phosphotransferase, EC 2.7.1.-, 2.7.1.35
   H(+) + pyridoxine 5'-phosphate(2-) + ADP ⇌ ATP + pyridoxine  (intracellular)
   Genes: PC000027_00_0

4. pyridoxine-5'-phosphate phosphohydrolase, EC 3.1.3.74
   H2O + pyridoxine 5'-phosphate(2-) ⇌ pyridoxine + phosphate  (intracellular)
   Genes: PC000027_00_0

5. Pyridoxal 5-phosphate synthase, EC 4.3.3.6
   H(+) + pyridoxal 5'-phosphate + 3 H2O + L-glutamate + phosphate ⇌ D-ribulose 5-phosphate(2-) + L-glutamine zwitterion + D-glyceraldehyde 3-phosphate  (intracellular)
   Genes: PC000116_05_0 or PC000552_03_0

6. ATP:pyridoxal 5'-phosphotransferase, EC 2.7.1.35
   H(+) + pyridoxal 5'-phosphate + ADP ⇌ ATP + pyridoxal  (intracellular)
   Genes: PC000027_00_0

7. pyridoxal-5'-phosphate phosphohydrolase, EC 3.1.3.74
   pyridoxal + phosphate ⇌ pyridoxal 5'-phosphate + H2O  (intracellular)
   Genes: PC000027_00_0

Subsystem: Vitamin B6 metabolism